A KEGG organism pathway
Organism: Anoxybacillus ayderensis (Prokaryotes > Bacteria > Bacilli > Anoxybacillus)
Genes are placed on KEGG's reference pathway by orthology. The organism may not use every step.
Only part of this genome's gene assignments is listed here.

[Reaction sequence 1]
1. Acetyl-CoA + Oxaloacetate <=> Citrate. Citrate + CoA <=> Acetyl-CoA + H2O + Oxaloacetate (R00351, EC 2.3.3.1, 2.3.3.5). Catalysed by citrate synthase: B379_05885; 2-methylcitrate synthase: B379_10370.
2. Citrate <=> cis-Aconitate. Citrate <=> cis-Aconitate + H2O (R01325, EC 4.2.1.3). Catalysed by aconitate hydratase A / 2-methylisocitrate dehydratase: acnA (B379_15405).
3. cis-Aconitate <=> Isocitrate. Isocitrate <=> cis-Aconitate + H2O (R01900, EC 4.2.1.3). Catalysed by aconitate hydratase A / 2-methylisocitrate dehydratase: acnA.
4. Isocitrate => Glyoxylate. Isocitrate <=> Succinate + Glyoxylate (R00479, EC 4.1.3.1). Catalysed by isocitrate/methylisocitrate lyase: B379_03620.
5. Acetyl-CoA + Glyoxylate <=> (S)-Malate. (S)-Malate + CoA <=> Acetyl-CoA + H2O + Glyoxylate (R00472, EC 2.3.3.9). Catalysed by malate synthase: B379_00250.
6. (S)-Malate <=> Oxaloacetate. (S)-Malate + NAD+ <=> Oxaloacetate + NADH + H+ (R00342, EC 1.1.1.37). Catalysed by malate dehydrogenase: mdh (B379_10380).

[Further reactions]
- Acetyl-CoA => Acetoacetyl-CoA. 2 Acetyl-CoA <=> CoA + Acetoacetyl-CoA (R00238, EC 2.3.1.9). Catalysed by acetyl-CoA C-acetyltransferase: B379_07460.
- (2S)-Ethylmalonyl-CoA <=> (2R)-Ethylmalonyl-CoA (R09979, EC 5.1.99.1). Catalysed by methylmalonyl-CoA/ethylmalonyl-CoA epimerase: mce (B379_12440).
- Propanoyl-CoA => (S)-Methylmalonyl-CoA. ATP + Propanoyl-CoA + HCO3- <=> ADP + Orthophosphate + (S)-Methylmalonyl-CoA (R01859, EC 6.4.1.3). Catalysed by propionyl-CoA carboxylase beta subunit: B379_12445.
- (S)-Methylmalonyl-CoA => (R)-Methylmalonyl-CoA. (R)-Methylmalonyl-CoA <=> (S)-Methylmalonyl-CoA (R02765, EC 5.1.99.1). Catalysed by methylmalonyl-CoA/ethylmalonyl-CoA epimerase: mce.
- Glycolate + Oxygen <=> Glyoxylate + Hydrogen peroxide (R00475, EC 1.1.3.15). Catalysed by glycolate dehydrogenase FAD-linked subunit: glcD (B379_02530); glycolate dehydrogenase iron-sulfur subunit: B379_02535.
- Glycine => L-Serine. 5,10-Methylenetetrahydrofolate + Glycine + H2O <=> Tetrahydrofolate + L-Serine (R00945, EC 2.1.2.1). Catalysed by glycine hydroxymethyltransferase: B379_07590.
- Hydroxypyruvate => D-Glycerate. D-Glycerate + NAD+ <=> Hydroxypyruvate + NADH + H+ (R01388, EC 1.1.1.26). Catalysed by glyoxylate reductase: B379_09015.
- Glycine => Ammonia. Glycine + Tetrahydrofolate + NAD+ <=> 5,10-Methylenetetrahydrofolate + Ammonia + CO2 + NADH + H+ (R01221, EC 1.4.1.27). Catalysed by glycine cleavage system P protein (glycine dehydrogenase) subunit 1: B379_12165; dihydrolipoyl dehydrogenase: lpdA (B379_01920), lpdA (B379_12395); glycine cleavage system T protein (aminomethyltransferase): gcvT (B379_12160); glycine cleavage system H protein: gcvH (B379_08820).
- Glycolate => Glyoxylate. Glycolate + Acceptor <=> Glyoxylate + Reduced acceptor (R00476, EC 1.1.99.14). Catalysed by glycolate dehydrogenase FAD-linked subunit: glcD; glycolate dehydrogenase iron-sulfur subunit: B379_02535.
- Glycolate <=> Glyoxylate. Glycolate + NAD+ <=> Glyoxylate + NADH + H+ (R00717, EC 1.1.1.26). Catalysed by glyoxylate reductase: B379_09015.
- L-Glutamate => L-Glutamine. ATP + L-Glutamate + Ammonia <=> ADP + Orthophosphate + L-Glutamine (R00253, EC 6.3.1.2). Catalysed by glutamine synthetase: glnA (B379_14860), glnA (B379_15475).
- D-Glycerate => 2-Phospho-D-glycerate. D-Glycerate + ATP <=> 2-Phospho-D-glycerate + ADP (R08572, EC 2.7.1.165). Catalysed by glycerate 2-kinase: B379_13680.
- N-Formylderivatives => Formate. 10-Formyltetrahydrofolate + H2O <=> Formate + Tetrahydrofolate (R00944, EC 3.5.1.10). Catalysed by formyltetrahydrofolate deformylase: purU (B379_15070).
- N-Formylderivatives => Formate. L-Formylkynurenine + H2O <=> Formate + L-Kynurenine (R01959, EC 3.5.1.9). Catalysed by arylformamidase: B379_12620.

Name of this pathway: Glyoxylate and dicarboxylate metabolism - Anoxybacillus ayderensis
KEGG pathway aayd00630
Class: Metabolism > Carbohydrate metabolism

[Modules complete in this genome]
- Glyoxylate cycle (M00012)
